Glycolysis in Kangiella geojedonensis

Class: Carbohydrate degradation. Proteins placed by automatic annotation (unreviewed entries).

Sub-pathway: D-glyceraldehyde 3-phosphate and glycerone phosphate from D-glucose
Step 2 of 4: glucose-6-phosphate isomerase (EC 5.3.1.9). Genes: pgi (TQ33_1392, A0A0F6TRL3)
  alpha-D-glucose 6-phosphate = beta-D-fructose 6-phosphate [RHEA:11816]
Step 3 of 4: diphosphate--fructose-6-phosphate 1-phosphotransferase (EC 2.7.1.90). Genes: pfp (TQ33_1787, A0A0F6TRX1)
  beta-D-fructose 6-phosphate + diphosphate = beta-D-fructose 1,6-bisphosphate + phosphate + H(+) [RHEA:13613]
Step 4 of 4: fructose-bisphosphate aldolase (EC 4.1.2.13). Genes: TQ33_0112 (A0A0F6TNR0)
  beta-D-fructose 1,6-bisphosphate = D-glyceraldehyde 3-phosphate + dihydroxyacetone phosphate [RHEA:14729]

Sub-pathway: D-glyceraldehyde 3-phosphate from glycerone phosphate
Step 1 of 1: triose-phosphate isomerase (EC 5.3.1.1). Genes: tpiA (TQ33_0227, A0A0F6TPM9)
  D-glyceraldehyde 3-phosphate = dihydroxyacetone phosphate [RHEA:18585]

Sub-pathway: pyruvate from D-glyceraldehyde 3-phosphate
Step 2 of 5: phosphoglycerate kinase (EC 2.7.2.3). Genes: pgk (TQ33_0111, A0A0F6RAZ2)
  (2R)-3-phosphoglycerate + ATP = (2R)-3-phospho-glyceroyl phosphate + ADP [RHEA:14801]
Step 3 of 5: phosphoglycerate mutase (2,3-diphosphoglycerate-dependent) (EC 5.4.2.11); phosphoglycerate mutase (2,3-diphosphoglycerate-independent) (EC 5.4.2.12). Genes: gpmI (TQ33_0282, A0A0F6RBM4)
  (2R)-2-phosphoglycerate = (2R)-3-phosphoglycerate [RHEA:15901]
Step 4 of 5: phosphopyruvate hydratase (EC 4.2.1.11). Genes: eno (TQ33_1471, A0A0F6RCH8)
  (2R)-2-phosphoglycerate = phosphoenolpyruvate + H2O [RHEA:10164]
Step 5 of 5: pyruvate kinase (EC 2.7.1.40). Genes: TQ33_0884 (A0A0F6RBU8)
  pyruvate + ATP = phosphoenolpyruvate + ADP + H(+) [RHEA:18157]
